A KEGG organism pathway
Organism: Paracoccus aminovorans (Prokaryotes > Bacteria > Alphaproteobacteria > Paracoccus)
The steps and any description are KEGG's general ones. This genome's genes are matched to them by orthology.

[Reactions]
  L-Asparagine => L-Aspartate. L-Asparagine + H2O <=> L-Aspartate + Ammonia (R00485, EC 3.5.1.1). Catalysed by L-asparaginase: pAMV3p0065.
  3-Cyano-L-alanine => gamma-Glutamyl-beta-cyanoalanine. 3-Cyano-L-alanine + L-Glutamate <=> gamma-Glutamyl-beta-cyanoalanine + H2O (R03970, EC 2.3.2.2). Catalysed by gamma-glutamyltranspeptidase / glutathione hydrolase: ggt (JCM7685_0539).
  3-Aminopropiononitrile => gamma-Glutamyl-beta-aminopropiononitrile. 3-Aminopropiononitrile + L-Glutamate <=> gamma-Glutamyl-beta-aminopropiononitrile + H2O (R03971, EC 2.3.2.2). Catalysed by gamma-glutamyltranspeptidase / glutathione hydrolase: ggt.
  Dhurrin => (S)-4-Hydroxymandelonitrile. Dhurrin + H2O <=> (S)-4-Hydroxymandelonitrile + beta-D-Glucose (R10035, EC 3.2.1.21). Catalysed by beta-glucosidase: pAMV3p0491.
  Glycine <=> L-Serine. 5,10-Methylenetetrahydrofolate + Glycine + H2O <=> Tetrahydrofolate + L-Serine (R00945, EC 2.1.2.1). Catalysed by glycine hydroxymethyltransferase: glyA (JCM7685_1189), glyA (pAMV1p0128).
  Prunasin => Mandelonitrile. Prunasin + H2O <=> Mandelonitrile + D-Glucose (R02558, EC 3.2.1.21). Catalysed by beta-glucosidase: pAMV3p0491.
  Amygdalin => Prunasin. Prunasin + D-Glucose <=> Amygdalin + H2O (R02985, EC 3.2.1.21). Catalysed by beta-glucosidase: pAMV3p0491.
  Lotaustralin => (2R)-2-Hydroxy-2-methylbutanenitrile. Lotaustralin + H2O <=> (2R)-2-Hydroxy-2-methylbutanenitrile + beta-D-Glucose (R10039, EC 3.2.1.21). Catalysed by beta-glucosidase: pAMV3p0491.
  Linamarin => Acetone cyanohydrin. Linamarin + H2O <=> Acetone cyanohydrin + beta-D-Glucose (R10040, EC 3.2.1.21). Catalysed by beta-glucosidase: pAMV3p0491.

The pathway described above: Cyanoamino acid metabolism - Paracoccus aminovorans
KEGG pathway pamn00460
Class: Metabolism > Metabolism of other amino acids
